Organism: Arabidopsis thaliana
Source: MapMan bin assignment (MapMan store resource 532)

Genes assigned to this bin (2):
- AT1G16690 (Enhancer of polycomb-like transcription factor protein)
- AT1G79020 (Enhancer of polycomb-like transcription factor protein)

MapMan bin: Chromatin organisation > post-translational histone modification > histone acetylation > NuA4 histone acetyltransferase complex > Piccolo module > component EPL1
Identifier: 12.3.2.1.1.1
Parent bin: Chromatin organisation > post-translational histone modification > histone acetylation > NuA4 histone acetyltransferase complex > Piccolo module
